1202713.3 (emmamglass/ProbioticsAndWomensHealth): Fluorobenzoate degradation
Organism: Paenalcaligenes suwonensis
7 reactions and 6 genes.
The model file names no subsystems; reactions are grouped by the subsystem or pathway that their identifiers have in BiGG, VMH, KEGG or MetaCyc, so a group may be only a fragment of its pathway.
Gene identifiers with a prefix, such as afa:UZ73_10360, appear to be sequence matches in KEGG and can belong to other species.

- 4-Fluorobenzoate + NADH + O2 + H+ ⇌ 4-Fluorocyclohexadiene-cis,cis-1,2-diol-1-carboxylate + NAD in the cytosol. 4-fluorobenzoate,NADH:oxygen oxidoreductase (1,2-hydroxylating) (EC 1.14.12.10), encoded by afa:UZ73_10360 or vpd:VAPA_1c22400 or hoh:Hoch_5279 or rut:FIU92_22565.
- 2-Fluorobenzoate + NADH + O2 + H+ ⇌ 2-Fluorocyclohexadiene-cis,cis-1,2-diol-1-carboxylate + NAD in the cytosol. 2-fluorobenzoate,NADH:oxygen oxidoreductase (1,2-hydroxylating) (EC 1.14.12.10), encoded by afa:UZ73_10360 or vpd:VAPA_1c22400 or hoh:Hoch_5279 or rut:FIU92_22565.
- 3-Fluorobenzoate + NADH + O2 + H+ ⇌ 3-Fluorocyclohexadiene-cis,cis-1,2-diol-1-carboxylate + NAD in the cytosol. 3-fluorobenzoate,NADH:oxygen oxidoreductase (1,2-hydroxylating) (EC 1.14.12.10), encoded by afa:UZ73_10360 or vpd:VAPA_1c22400 or hoh:Hoch_5279 or rut:FIU92_22565.
- NADH + O2 + H+ + 2-Fluorobenzoate ⇌ 6-Fluorocyclohexadiene-cis,cis-1,2-diol-1-carboxylate + NAD in the cytosol. 2-fluorobenzoate,NADH:oxygen oxidoreductase (1,2-hydroxylating) (EC 1.14.12.10), encoded by afa:UZ73_10360 or vpd:VAPA_1c22400 or hoh:Hoch_5279 or rut:FIU92_22565.
- NADH + O2 + H+ + 3-Fluorobenzoate ⇌ 5-Fluorocyclohexadiene-cis,cis-1,2-diol-1-carboxylate + NAD in the cytosol. 3-fluorobenzoate,NADH:oxygen oxidoreductase (1,2-hydroxylating) (EC 1.14.12.10), encoded by afa:UZ73_10360 or vpd:VAPA_1c22400 or hoh:Hoch_5279 or rut:FIU92_22565.
- 5-Fluoromuconolactone + H2O ⇌ F- + 2 H+ + Maleylacetate in the cytosol. 5-fluoromuconolactone lactonohydrolase (EC 3.1.1.45), encoded by xba:C7S18_18470 or phn:PAEH1_09965.
- 4-Fluoromuconolactone + H2O ⇌ 2 H+ + F- + Maleylacetate in the cytosol. 4-fluoromuconolactone lactonohydrolase (EC 3.1.1.45), encoded by xba:C7S18_18470 or phn:PAEH1_09965.

Genes: afa:UZ73_10360, vpd:VAPA_1c22400, hoh:Hoch_5279, rut:FIU92_22565, xba:C7S18_18470, phn:PAEH1_09965